Pathway: O-Antigen repeat unit biosynthesis - Streptomyces lunaelactis
KEGG pathway slk00542
Organism: Streptomyces lunaelactis (Prokaryotes > Bacteria > Actinomycetota > Streptomyces)
Derived from the reference map by orthology, which does not show that the pathway is active here.
Class: Metabolism > Glycan biosynthesis and metabolism

## Genes
  SLUN_27095: undecaprenyl-phosphate alpha-N-acetylglucosaminyl 1-phosphate transferase [K02851; EC 2.7.8.33, 2.7.8.35]
